Organism: Trochodendron aralioides
Source: MapMan bin assignment (PLAZA 5.0)

Component IDM1 (2):
TAR626G0976, TAR629G0390

Component IDM2/IDM3 (1):
TAR365G0226

Transposon-derived factor HDP1 (1):
TAR626G1614

Transposon-derived factor HDP2 (1):
TAR636G0756

MapMan bin: Chromatin organisation > DNA methylation > ROS1-mediated DNA demethylation > ROS1-recruitment complex
Identifier: 12.5.3.2
Parent bin: Chromatin organisation > DNA methylation > ROS1-mediated DNA demethylation
Child terms with annotated genes: Chromatin organisation > DNA methylation > ROS1-mediated DNA demethylation > ROS1-recruitment complex > component IDM1 (2); Chromatin organisation > DNA methylation > ROS1-mediated DNA demethylation > ROS1-recruitment complex > component IDM2/IDM3 (1); Chromatin organisation > DNA methylation > ROS1-mediated DNA demethylation > ROS1-recruitment complex > transposon-derived factor HDP1 (1); Chromatin organisation > DNA methylation > ROS1-mediated DNA demethylation > ROS1-recruitment complex > transposon-derived factor HDP2 (1)
